MapMan bin: RNA processing > RNA modification > mRNA methylation > N6-methyladenosine demethylation
Species: Fragaria vesca
Database: MapMan bin assignment (PLAZA 5.0)
Identifier: 16.5.8.3
Parent bin: RNA processing > RNA modification > mRNA methylation
Child terms with annotated genes: RNA processing > RNA modification > mRNA methylation > N6-methyladenosine demethylation > demethylase (ALKBH9) (1); RNA processing > RNA modification > mRNA methylation > N6-methyladenosine demethylation > demethylase (ALKBH10) (1)

RNA processing > RNA modification > mRNA methylation > N6-methyladenosine demethylation > demethylase (ALKBH9) (1):
FvH4_1g11920

RNA processing > RNA modification > mRNA methylation > N6-methyladenosine demethylation > demethylase (ALKBH10) (1):
FvH4_2g24110
